Isoleucine, leucine, valine biosynthesis in Longitalea SCSIO 12813

Genome GCF_030845195.1 (Bacteroidota); 3 of 11 orthologous groups present.

- LeuA, Isopropylmalate synthase (COG0119; EC 2.3.3.13): RA156_RS08470 (WP_306644147.1, 284 aa)
  3-methyl-2-oxobutanoate + acetyl-CoA + H2O = (2S)-2-isopropylmalate + CoA + H(+)
- IlvE, Branched-chain amino acid aminotransferase (COG0115; EC 2.6.1.42): RA156_RS06285 (WP_306643709.1, 356 aa), RA156_RS06430 (WP_306643738.1, 284 aa)
  L-leucine + 2-oxoglutarate = 4-methyl-2-oxopentanoate + L-glutamate
- AspB, Alanine aminotransferase (COG0436; EC 2.6.1.2): RA156_RS02310 (WP_306642462.1, 407 aa), RA156_RS08985 (WP_306639551.1, 405 aa), RA156_RS15850 (WP_306641495.1, 418 aa), RA156_RS16525 (WP_306641728.1, 363 aa)
  L-alanine + 2-oxoglutarate = pyruvate + L-glutamate
Not found in this genome: IlvA (COG1171), IlvB (COG0028), IlvH (COG0440), IlvC (COG0059), IlvD (COG0129), LeuC (COG0065), LeuD (COG0066), TyrB (COG1448)
